Organism: Amborella trichopoda
Source: MapMan bin assignment (PLAZA 5.0)

Genes assigned to this bin (1):
- ATR0564G250

MapMan bin: Protein biosynthesis > ribosome biogenesis > small ribosomal subunit (SSU) > SSU processome > pre-40S ribosomal subunit nuclear assembly > assembly factor (FAP7)
Identifier: 17.1.3.2.1.15
Parent bin: Protein biosynthesis > ribosome biogenesis > small ribosomal subunit (SSU) > SSU processome > pre-40S ribosomal subunit nuclear assembly
